KBase model GCF_000153405.2: Lysine biosynthesis
Organism: Psychromonas sp. CNPT3
8 reactions and 5 genes.
The model file names no subsystems; reactions are grouped by the subsystem or pathway that their identifiers have in BiGG, VMH, KEGG or MetaCyc, so a group may be only a fragment of its pathway.

1. rxn03012 (rxn03012_c0), EC 3.5.99.-
   L-2-Amino-6-oxopimelate -> H2O + H+ + tetrahydrodipicolinate  (cytosol)

2. Succinyl-CoA:2,3,4,5-tetrahydropyridine-2,6-dicarboxylate N-succinyltransferase (rxn03031_c0), EC 2.3.1.117
   CoA + N-Succinyl-L-2-amino-6-oxopimelate -> H2O + Succinyl-CoA + tetrahydrodipicolinate  (cytosol)
   Genes: PCNPT3_RS04075

3. N-Succinyl-LL-2,6-diaminoheptanedioate amidohydrolase (rxn01973_c0), EC 3.5.1.18
   H2O + N-Succinyl-L-2,6-diaminopimelate <-> Succinate + LL-2,6-Diaminopimelate  (cytosol)
   Genes: PCNPT3_RS07340

4. LL-2,6-Diaminoheptanedioate 2-epimerase (rxn01974_c0), EC 5.1.1.7
   LL-2,6-Diaminopimelate <-> meso-2,6-Diaminopimelate  (cytosol)
   Genes: PCNPT3_RS00380

5. UDP-N-acetylmuramoyl-L-alanyl-D-glutamate:(L)-meso-2,6-diaminoheptanedioate gamma-ligase (ADP-forming) (rxn02011_c0), EC 6.3.2.13
   ATP + meso-2,6-Diaminopimelate + UDP-N-acetylmuramoyl-L-alanyl-D-glutamate -> ADP + Phosphate + H+ + UDP-N-acetylmuramoyl-L-alanyl-D-gamma-glutamyl-meso-2-6-diaminopimelate  (cytosol)
   Genes: PCNPT3_RS03640

6. UDP-N-acetylmuramoyl-L-alanyl-D-glutamyl-meso-2,6-diaminoheptanedioate:D-alanyl-D-alanine ligase(ADP-forming) (rxn03164_c0), EC 6.3.2.10, 6.3.2.15
   ATP + Ala-Ala + UDP-N-acetylmuramoyl-L-alanyl-D-gamma-glutamyl-meso-2-6-diaminopimelate -> ADP + Phosphate + H+ + UDP-N-acetylmuramoyl-L-alanyl-D-glutamyl-6-carboxy-L-lysyl-D-alanyl- D-alanine  (cytosol)

7. meso-2,6-diaminoheptanedioate carboxy-lyase (L-lysine-forming) (rxn00313_c0), EC 4.1.1.20
   H+ + meso-2,6-Diaminopimelate -> CO2 + L-Lysine  (cytosol)
   Genes: PCNPT3_RS00385

8. 2,3,4,5-Tetrahydrodipicolinate:NADP+ oxidoreductase (rxn02929_c0), EC 1.3.1.26
   NADPH + H+ + Dihydrodipicolinate -> NADP + tetrahydrodipicolinate  (cytosol)